Organism: Eucalyptus grandis
Source: MapMan bin assignment (PLAZA 5.0)

Genes assigned to this bin (2):
- LOC104435956 (NADPH--cytochrome P450 reductase 2)
- LOC104437400 (NADPH--cytochrome P450 reductase 1)

MapMan bin: Cell wall organisation > lignin > monolignol biosynthesis > Cyt-P450 hydroxylase electron supply > NADPH:cytochrome P450 reductase (CPR)
Identifier: 21.6.1.10.1
Parent bin: Cell wall organisation > lignin > monolignol biosynthesis > Cyt-P450 hydroxylase electron supply
